Glyoxylate and dicarboxylate metabolism in Streptomyces cinnamoneus ATCC 12686
Subsystem of EMBL GEMs Streptomyces cinnamoneus ATCC 12686, a genome-scale metabolic model of Streptomyces cinnamoneus ATCC 12686. It holds 3 reactions and 5 genes.
The model file names no subsystems; reactions are grouped by the subsystem or pathway that their identifiers have in BiGG, VMH, KEGG or MetaCyc, so a group may be only a fragment of its pathway.

reaction | equation | compartment | EC | gene rule | PMID
Glycolate oxidase | Glycolate + O2 => Glyoxylate + Hydrogen peroxide | cytosol | 1.1.3.15 | WP_071963639.1 or WP_079273959.1 | -
Glyoxylate oxidase | Glyoxylate + H2O + NAD+ => 2 H+ + NADH + Oxalate | cytosol | - | WP_071962811.1 or WP_071964299.1 | -
Glycine oxidase | Glycine + H2O + O2 => Glyoxylate + Hydrogen peroxide + Ammonium | cytosol | 1.4.3.19, 1.4.3.3 | WP_071966889.1 | -

Genes: WP_071962811.1, WP_071964299.1, WP_071963639.1, WP_079273959.1, WP_071966889.1